Organism: Marine Group I thaumarchaeote SCGC AAA799-P11. Proteins placed by automatic annotation (unreviewed entries).

Other members. Genes: asd (AAA799P11_01079, A0A087RYF5)

Pathway: L-lysine biosynthesis via DAP pathway (amino-acid biosynthesis) in Marine Group I thaumarchaeote SCGC AAA799-P11.
